One subsystem of Gut microbiome atlas model msp_0320, a genome-scale metabolic model of unclassified Prevotella (metagenomic species pangenome msp_0320): 9 reactions.
The model file names no subsystems; reactions are grouped by the subsystem or pathway that their identifiers have in BiGG, VMH, KEGG or MetaCyc, so a group may be only a fragment of its pathway.

1. Palmitoyl-CoA:oxygen 2-oxidoreductase, EC 1.3.3.6, 1.3.99.3, 1.3.99.13, 1.3.99.-
   FADH2 + (2E)-Hexadecenoyl-CoA -> FAD + Palmitoyl-CoA  (cytosol)

2. (S)-3-Hydroxybutanoyl-CoA hydro-lyase, EC 4.2.1.17
   (S)-3-Hydroxybutyryl-CoA <-> H2O + Crotonyl-CoA  (cytosol)

3. Butanoyl-CoA:oxygen 2-oxidoreductase, EC 1.3.3.6, 1.3.99.2, 1.3.99.3, 1.3.99.-
   Crotonyl-CoA + FADH2 -> FAD + Butyryl-CoA  (cytosol)

4. Octanoyl-CoA:oxygen 2-oxidoreductase, EC 1.3.3.6, 1.3.99.3, 1.3.99.13, 1.3.99.-
   FADH2 + (2E)-Octenoyl-CoA -> FAD + Octanoyl-CoA  (cytosol)

5. Lauroyl-CoA:(acceptor) 2,3-oxidoreductase, EC 1.3.3.6, 1.3.99.3, 1.3.99.13, 1.3.99.-
   FADH2 + (2E)-Dodecenoyl-CoA -> FAD + Lauroyl-CoA  (cytosol)

6. Tetradecanoyl-CoA:(acceptor) 2,3-oxidoreductase, EC 1.3.3.6, 1.3.99.3, 1.3.99.13, 1.3.99.-
   FADH2 + (2E)-Tetradecenoyl-CoA -> FAD + Myristoyl-CoA  (cytosol)

7. Hexanoyl-CoA:(acceptor) 2,3-oxidoreductase, EC 1.3.3.6, 1.3.99.2, 1.3.99.3, 1.3.99.13, 1.3.99.-
   FADH2 + (2E)-Hexenoyl-CoA -> FAD + Hexanoyl-CoA  (cytosol)

8. Decanoyl-CoA:(acceptor) 2,3-oxidoreductase, EC 1.3.3.6, 1.3.99.3, 1.3.99.13, 1.3.99.-
   FADH2 + (2E)-Decenoyl-CoA -> FAD + Decanoyl-CoA  (cytosol)

9. Rubredoxin:NAD+ oxidoreductase, EC 1.18.1.1, 1.18.1.4
   NAD + Reduced rubredoxin <-> NADH + H+ + Oxidized rubredoxin  (cytosol)

Subsystem: Fatty Acid Degradation